Organism: Eucalyptus grandis
Source: MapMan bin assignment (PLAZA 5.0)

Coupled receptor (1):
LOC104436355

Heterotrimeric complex (13):
- Eucgr.I01221
- Eucgr.L01748
- LOC104417334 (uncharacterized LOC104417334)
- LOC104418632 (extra-large guanine nucleotide-binding protein 1)
- LOC104418795 (extra-large guanine nucleotide-binding protein 1)
- LOC104418830 (guanine nucleotide-binding protein subunit beta-2)
- LOC104420539 (extra-large guanine nucleotide-binding protein 1)
- LOC104427288 (guanine nucleotide-binding protein subunit gamma 2)
- LOC104437937 (guanine nucleotide-binding protein alpha-1 subunit)
- LOC104437991 (guanine nucleotide-binding protein subunit gamma 3)
- LOC104444275 (extra-large guanine nucleotide-binding protein 3)
- LOC104453514 (guanine nucleotide-binding protein subunit gamma 2)
- LOC104456367 (extra-large guanine nucleotide-binding protein 3)

Regulator (1):
- LOC104415731 (regulator of G-protein signaling 1)

MapMan bin: Multi-process regulation > G-protein-dependent signalling
Identifier: 27.9
Parent bin: Multi-process regulation
Child terms with annotated genes: Multi-process regulation > G-protein-dependent signalling > G-protein coupled receptor (GPCR) (1); Multi-process regulation > G-protein-dependent signalling > heterotrimeric G-protein complex (13); Multi-process regulation > G-protein-dependent signalling > G-protein signalling regulator (RGS1) (1)
